Methylglyoxal degradation in Calyptomena viridis

Class: Secondary metabolite metabolism. Proteins placed by automatic annotation (unreviewed entries).

Sub-pathway: (R)-lactate from methylglyoxal
Step 1 of 2: lactoylglutathione lyase (EC 4.4.1.5). Genes: Glo1 (CALVIR_R09673, A0A851CU86)
  (R)-S-lactoylglutathione = methylglyoxal + glutathione [RHEA:19069]
